Lipid metabolism > fatty acid biosynthesis > plastidial fatty acid synthase (ptFAS) system > ketoacyl-ACP reductase (KAR)
Davidia involucrata, MapMan bin assignment (PLAZA 5.0)

Identifier: 5.1.4.4
Parent bin: Lipid metabolism > fatty acid biosynthesis > plastidial fatty acid synthase (ptFAS) system

Genes assigned to this bin (2):
- Dinv11101
- Dinv14797
